A KEGG organism pathway
Organism: Mesitornis unicolor (brown roatelo) (Eukaryotes > Animals > Birds > other Neoaves)
Genes are placed on KEGG's reference pathway by orthology. The organism may not use every step.

## Interactions and regulation (reference wiring, genes placed by orthology)
- RSPO1/RSPO2/RSPO3 is linked to LGR4/LGR5 (relation type not given).
- RSPO1/RSPO2/RSPO3 inhibits RNF43 and ZNRF3.
- ZNRF3 inhibits FZD2 group (FZD2, FZD3, FZD4, FZD5, FZD6, FZD9, FZD10, 104547822 [FZD1_7], 104533547 [FZD1_7]).
- FZD2 group acts indirectly on DVL1/104547346 [DVL].
- DVL1/104547346 [DVL] inhibits 104538329 [GSK3B].
- DVL1/104547346 [DVL] binds CSNK2A2/104537382 [CSNK2A].
- 104538329 [GSK3B] inhibits CTNNB1 by phosphorylation.
- CTNNB1 activates TCF7L2/LEF1/104543267 [TCF7].
- TCF7L2/LEF1/104543267 [TCF7] induces expression of JUN, CCND1/104538159 [CCND3], PPARD and 104542492 [MMP7].
- RNF43 inhibits FZD2 group.
- CER1 inhibits WNT4 group (WNT4, WNT5B, WNT5A, WNT6, WNT7A, WNT7B, WNT8B, WNT8A, WNT9A, WNT9B, WNT16, 104541336 [WNT2], 104547664 [WNT3], 104548339 [WNT3], 104535086 [WNT10], 104535449 [WNT11], 104546920 [WNT11]).
- WNT4 group activates FZD2 group.
- NOTUM inhibits WNT4 group.
- SFRP2 group (SFRP2, FRZB, SFRP4, SFRP5, 104545171 [SFRP1]) inhibits WNT4 group and FZD2 group.
- 104548588 [PKA] binds PSEN1.
- 104548588 [PKA] inhibits 104538329 [GSK3B].
- 104548588 [PKA] phosphorylates CTNNB1.
- PSEN1 activates CTNNB1.
- 104537542 [CSNK1A] binds AXIN2/104536562 [AXIN1] and CTNNB1.
- AXIN2/104536562 [AXIN1] binds CSNK1E, DVL1/104547346 [DVL], 104538329 [GSK3B], 104538513 [APC] and CTNNB1.
- 104538513 [APC] binds CTNNB1 and DVL1/104547346 [DVL].
- MAP3K7 phosphorylates NLK.
- NLK inhibits TCF7L2/LEF1/104543267 [TCF7] by phosphorylation.
- SIRT1 inhibits CTNNB1.
- RUVBL1 binds TCF7L2/LEF1/104543267 [TCF7] and CTNNB1.
- CREBBP/EP300 binds TCF7L2/LEF1/104543267 [TCF7].
- WIF1 inhibits WNT4 group.
- BAMBI activates FZD2 group by binding.
- BAMBI activates DVL1/104547346 [DVL].
- APCDD1/APCDD1L inhibits WNT4 group.
- NKD1 activates DVL1/104547346 [DVL].
- NKD1 inhibits DVL1/104547346 [DVL].
- DVL1/104547346 [DVL] acts indirectly on RAC1/RAC2/104537329 [RAC3].
- DVL1/104547346 [DVL] binds VANGL1 and PRICKLE1/PRICKLE2.
- PRICKLE1/PRICKLE2 binds VANGL1.
- RAC1/RAC2/104537329 [RAC3] activates MAPK9/104544253 [JNK].
- 104544853 [SENP2] inhibits DVL1/104547346 [DVL].
- 104538513 [APC] binds SKP1.
- SKP1 binds TBL1XR1/104545668 [TBL1].
- TBL1XR1/104545668 [TBL1] binds 104538513 [APC].
- TBL1XR1/104545668 [TBL1] ubiquitinates CTNNB1.
- SIAH1 binds CACYBP and CTNNB1.
- CACYBP binds SKP1.
- FBXW11/BTRC ubiquitinates CTNNB1.
- FBXW11/BTRC binds SKP1.
- SKP1 binds 104547417 [CUL1].
- CTNNBIP1 inhibits CTNNB1.
- CTBP1/CTBP2/104534258 [CTBP] inhibits TCF7L2/LEF1/104543267 [TCF7].
- CTNND2 inhibits TCF7L2/LEF1/104543267 [TCF7].
- 104535946 [RHOA] acts indirectly on MAPK9/104544253 [JNK].
- 104535946 [RHOA] dissociates from DAAM2/104537564 [DAAM].
- DAAM2/104537564 [DAAM] binds DVL1/104547346 [DVL].
- 104535449 [WNT11]/104546920 [WNT11] activates FZD2 group.
- FZD2 group binds ROR1/ROR2 and RYK.
- WNT5B/WNT5A activates FZD2 group.
- FZD2 group acts indirectly on PLCB4.
- PLCB4 is linked to CAMK2A/104538140 [CAMK2]/104543446 [CAMK2], PPP3CB group (PPP3CB, PPP3CA, PPP3R1, 104539624 [PPP3C]) and 104547069 [PRKCA] via Calcium cation.
- PPP3CB group dephosphorylates NFATC1 group (NFATC1, NFATC2, 104543291 [NFATC1], 104539928 [NFATC3]).

## Genes
- 104541336: protein Wnt-2b [K00182]
- 104547664: LOW QUALITY PROTEIN: proto-oncogene Wnt-3-like [K00312]
- 104548339: protein Wnt-3a [K00312]
- WNT4 (104545954): protein Wnt-4 [K00408]
- WNT5B (104542741): LOW QUALITY PROTEIN: protein Wnt-5b [K00444]
- WNT5A (104537669): LOW QUALITY PROTEIN: protein Wnt-5a [K00444]
- WNT6 (104545872): protein Wnt-6 [K00445]
- WNT7A (104541391): protein Wnt-7a [K00572]
- WNT7B (104547211): protein Wnt-7b [K00572]
- WNT8B (104548491): protein Wnt-8b [K00714]
- WNT8A (104534802): protein Wnt-8a [K00714]
- WNT9A (104547032): protein Wnt-9a [K01064]
- WNT9B (104542812): protein Wnt-9b [K01064]
- 104535086: protein Wnt-10a-like [K01357]
- 104535449: protein Wnt-11 [K01384]
- 104546920: protein Wnt-11b-like [K01384]
- WNT16 (104538522): protein Wnt-16 [K01558]
- CER1 (104542227): cerberus [K01645]
- NOTUM (104542811): protein notum homolog [K19882; EC 3.1.1.98]
- WIF1 (104537946): wnt inhibitory factor 1 [K01691]
- SOST (104540278): sclerostin [K16834]
- DKK2 (104544236): dickkopf-related protein 2 [K02165]
- SERPINF1 (104548273): pigment epithelium-derived factor [K19614]
- 104545171: secreted frizzled-related protein 1-like [K02166]
- SFRP2 (104540330): secreted frizzled-related protein 2 [K02176]
- FRZB (104535185): secreted frizzled-related protein 3 [K25481]
- SFRP4 (104547595): secreted frizzled-related protein 4 [K02185]
- SFRP5 (104540947): secreted frizzled-related protein 5 [K02222]
- RSPO1 (104543418): R-spondin-1 [K19471]
- RSPO2 (104536931): LOW QUALITY PROTEIN: R-spondin-2 [K23097]
- RSPO3 (104548367): R-spondin-3 [K23098]
- LGR4 (104538193): leucine-rich repeat-containing G-protein coupled receptor 4 [K04309]
- LGR5 (104548649): leucine-rich repeat-containing G-protein coupled receptor 5 [K04308]
- RNF43 (104539118): E3 ubiquitin-protein ligase RNF43 [K15694; EC 2.3.2.27]
- ZNRF3 (104535490): E3 ubiquitin-protein ligase ZNRF3 [K16273; EC 2.3.2.27]
- 104547822: frizzled-1 [K02432]
- 104533547: frizzled-7 [K02432]
- FZD2 (104546212): frizzled-2 [K02235]
- FZD3 (104547830): frizzled-3 [K02329]
- FZD4 (104535348): frizzled-4 [K02354]
- FZD5 (104534659): frizzled-5 [K02375]
- FZD6 (104534458): frizzled-6 [K02376]
- FZD9 (104545151): frizzled-9 [K02842]
- FZD10 (104540854): frizzled-10 [K02842]
- BAMBI (104542392): BMP and activin membrane-bound inhibitor homolog [K10162]
- APCDD1 (104536193): protein APCDD1 [K25812]
- APCDD1L (104538735): LOW QUALITY PROTEIN: protein APCDD1-like [K25812]
- CSNK1E (104539113): casein kinase I isoform epsilon [K08960; EC 2.7.11.1]
- CCDC88C (104536331): protein Daple [K25811]
- DVL1 (104546647): segment polarity protein dishevelled homolog DVL-1 [K02353]
- 104547346: LOW QUALITY PROTEIN: segment polarity protein dishevelled homolog DVL-3-like [K02353]
- CSNK2A2 (104543006): casein kinase II subunit alpha' [K03097; EC 2.7.11.1]
- 104537382: casein kinase II subunit alpha isoform X1 [K03097; EC 2.7.11.1]
- NKD1 (104536698): protein naked cuticle homolog 1 [K03213]
- 104544853: LOW QUALITY PROTEIN: sentrin-specific protease 2-like [K03345; EC 3.4.22.68]
- 104538329: glycogen synthase kinase-3 beta [K03083; EC 2.7.11.26]
- CTNNB1 (104542983): catenin beta-1 [K02105]
- 104536562: axin-1 [K02157]
- AXIN2 (104536598): axin-2 [K04385]
- 104538513: LOW QUALITY PROTEIN: adenomatous polyposis coli protein-like [K02085]
- 104537542: casein kinase I isoform alpha isoform X1 [K08957; EC 2.7.11.1]
- 104543267: lymphoid enhancer-binding factor 1-like [K02620]
- TCF7L2 (104548075): transcription factor 7-like 2 [K04491]
- LEF1 (104543451): lymphoid enhancer-binding factor 1 [K04492]
- CTNNBIP1 (104541921): beta-catenin-interacting protein 1 [K04493]
- CBY1 (104548866): protein chibby homolog 1 [K23402]
- 104541140: colorectal mutant cancer protein [K26734]
- SIRT1 (104534358): NAD-dependent protein deacetylase sirtuin-1 [K11411; EC 2.3.1.286]
- CTBP1 (104546357): C-terminal-binding protein 1 isoform X1 [K04496; EC 1.1.1.428]
- CTBP2 (104547656): C-terminal-binding protein 2 [K04496; EC 1.1.1.428]
- 104534258: C-terminal-binding protein 2 [K04496; EC 1.1.1.428]
- CTNND2 (104538603): catenin delta-2 [K23491]
- CREBBP (104541933): CREB-binding protein [K04498; EC 2.3.1.48]
- EP300 (104543391): LOW QUALITY PROTEIN: histone acetyltransferase p300 [K04498; EC 2.3.1.48]
- RUVBL1 (104541780): ruvB-like 1 [K04499; EC 5.6.2.4]
- SMAD3 (104536758): mothers against decapentaplegic homolog 3 isoform X1 [K23605]
- MAP3K7 (104536541): mitogen-activated protein kinase kinase kinase 7 isoform X1 [K04427; EC 2.7.11.25]
- NLK (104539228): LOW QUALITY PROTEIN: serine/threonine-protein kinase NLK [K04468; EC 2.7.11.24]
- JUN (104535854): transcription factor AP-1 [K04448]
- CCND1 (104535334): G1/S-specific cyclin-D1 [K04503]
- 104538159: G1/S-specific cyclin-D3-like [K10152]
- CCN4 (104534468): WNT1-inducible-signaling pathway protein 1 [K22471]
- PPARD (104546294): peroxisome proliferator-activated receptor delta isoform X1 [K04504]
- 104542492: matrilysin-like [K01397; EC 3.4.24.23]
- PSEN1 (104535253): presenilin-1 isoform X1 [K04505; EC 3.4.23.-]
- 104548588: cAMP-dependent protein kinase catalytic subunit beta isoform X1 [K04345; EC 2.7.11.11]
- SIAH1 (104538176): E3 ubiquitin-protein ligase SIAH1 [K04506; EC 2.3.2.27]
- CACYBP (104542842): calcyclin-binding protein [K04507]
- SKP1 (104548352): S-phase kinase-associated protein 1 [K03094]
- 104545668: F-box-like/WD repeat-containing protein TBL1X [K04508]
- TBL1XR1 (104547049): F-box-like/WD repeat-containing protein TBL1XR1 [K04508]
- FBXW11 (104544573): F-box/WD repeat-containing protein 11 [K03362]
- BTRC (104540966): F-box/WD repeat-containing protein 1A [K03362]
- 104547417: cullin-1 [K03347]
- ROR1 (104535114): tyrosine-protein kinase transmembrane receptor ROR1 [K05122; EC 2.7.10.1]
- ROR2 (104543601): tyrosine-protein kinase transmembrane receptor ROR2 [K05123; EC 2.7.10.1]
- RYK (104544259): tyrosine-protein kinase RYK [K05128; EC 2.7.10.1]
- VANGL1 (104542258): vang-like protein 1 [K04510]
- PRICKLE1 (104537894): prickle-like protein 1 [K04511]
- PRICKLE2 (104537902): prickle-like protein 2 [K04511]
- DAAM2 (104539075): disheveled-associated activator of morphogenesis 2 [K04512]
- 104537564: disheveled-associated activator of morphogenesis 1 [K04512]
- 104535946: transforming protein RhoA [K04513]
- RAC1 (104541483): ras-related C3 botulinum toxin substrate 1 [K04392]
- RAC2 (104542787): ras-related C3 botulinum toxin substrate 2 [K07860]
- 104537329: ras-related C3 botulinum toxin substrate 3 [K07861]
- 104544253: mitogen-activated protein kinase 10 isoform X1 [K04440; EC 2.7.11.24]
- MAPK9 (104534693): mitogen-activated protein kinase 9 isoform X1 [K04440; EC 2.7.11.24]
- PLCB4 (104545723): 1-phosphatidylinositol 4,5-bisphosphate phosphodiesterase beta-4 [K05858; EC 3.1.4.11]
- 104538140: calcium/calmodulin-dependent protein kinase type II subunit gamma [K04515; EC 2.7.11.17]
- CAMK2A (104537205): calcium/calmodulin-dependent protein kinase type II subunit alpha isoform X1 [K04515; EC 2.7.11.17]
- 104543446: calcium/calmodulin-dependent protein kinase type II subunit delta [K04515; EC 2.7.11.17]
- 104539624: serine/threonine-protein phosphatase 2B catalytic subunit gamma isoform [K04348; EC 3.1.3.16]
- PPP3CB (104534522): serine/threonine-protein phosphatase 2B catalytic subunit beta isoform [K04348; EC 3.1.3.16]
- PPP3CA (104542560): serine/threonine-protein phosphatase 2B catalytic subunit alpha isoform [K04348; EC 3.1.3.16]
- PPP3R1 (104536687): calcineurin subunit B type 1 [K06268]
- 104547069: protein kinase C alpha type [K02677; EC 2.7.11.13]
- 104543291: nuclear factor of activated T-cells, cytoplasmic 1-like [K04446]
- NFATC1 (104543742): nuclear factor of activated T-cells, cytoplasmic 1 [K04446]
- NFATC2 (104537443): nuclear factor of activated T-cells, cytoplasmic 2 [K17332]
- 104539928: nuclear factor of activated T-cells, cytoplasmic 3-like [K17333]

This pathway is Wnt signaling pathway - Mesitornis unicolor (brown roatelo).
KEGG pathway mui04310
Class: Environmental Information Processing > Signal transduction
